Tetrahydrofolate interconversion in Deinococcus reticulitermitis

Class: One-carbon metabolism. Proteins placed by automatic annotation (unreviewed entries).

Member: glycine hydroxymethyltransferase (EC 2.1.2.1). Genes: glyA (SAMN04488058_1082, A0A1H6YPW2)
  (6R)-5,10-methylene-5,6,7,8-tetrahydrofolate + glycine + H2O = (6S)-5,6,7,8-tetrahydrofolate + L-serine [RHEA:15481]
Member: formate--tetrahydrofolate ligase (EC 6.3.4.3). Genes: fhs (SAMN04488058_101402, A0A1H6SSM2)
  (6S)-5,6,7,8-tetrahydrofolate + formate + ATP = (6R)-10-formyltetrahydrofolate + ADP + phosphate [RHEA:20221]
Member: methylenetetrahydrofolate dehydrogenase (NADP(+)) (EC 1.5.1.5); methenyltetrahydrofolate cyclohydrolase (EC 3.5.4.9). Genes: folD (SAMN04488058_104135, A0A1H6WGH1)
  (6R)-5,10-methylene-5,6,7,8-tetrahydrofolate + NADP(+) = (6R)-5,10-methenyltetrahydrofolate + NADPH [RHEA:22812]
  (6R)-5,10-methenyltetrahydrofolate + H2O = (6R)-10-formyltetrahydrofolate + H(+) [RHEA:23700]
Member: methenyltetrahydrofolate cyclohydrolase (EC 3.5.4.9); methylenetetrahydrofolate dehydrogenase (NADP(+)) (EC 1.5.1.5). Genes: folD (SAMN04488058_104134, A0A1H6WD09)
  (6R)-5,10-methenyltetrahydrofolate + H2O = (6R)-10-formyltetrahydrofolate + H(+) [RHEA:23700]
  (6R)-5,10-methylene-5,6,7,8-tetrahydrofolate + NADP(+) = (6R)-5,10-methenyltetrahydrofolate + NADPH [RHEA:22812]
Other members. Genes: SAMN04488058_1146 (A0A1H7APC0)
